Organism: Syncephalastrum racemosum. Proteins placed by automatic annotation (unreviewed entries).

Sub-pathway: 2-oxobutanoate from L-threonine
Step 1 of 1: threonine ammonia-lyase (EC 4.3.1.19). Genes: BCR43DRAFT_429496 (A0A1X2HUN9)
  L-threonine = 2-oxobutanoate + NH4(+) [RHEA:22108]

Sub-pathway: L-isoleucine from 2-oxobutanoate
Step 1 of 4: acetolactate synthase (EC 2.2.1.6). Genes: BCR43DRAFT_478424 (A0A1X2H4P3)
  2 pyruvate + H(+) = (2S)-2-acetolactate + CO2 [RHEA:25249]
Step 3 of 4: dihydroxy-acid dehydratase (EC 4.2.1.9). Genes: BCR43DRAFT_437308 (A0A1X2HGG7), BCR43DRAFT_431506 (A0A1X2HRG7)
  (2R)-2,3-dihydroxy-3-methylbutanoate = 3-methyl-2-oxobutanoate + H2O [RHEA:24809]
  (2R,3R)-2,3-dihydroxy-3-methylpentanoate = (S)-3-methyl-2-oxopentanoate + H2O [RHEA:27694]

Not placed at a step:
Other members. Genes: BCR43DRAFT_496592 (A0A1X2H4E8), BCR43DRAFT_462428 (A0A1X2H4W1), BCR43DRAFT_496805 (A0A1X2H4W8), BCR43DRAFT_486933 (A0A1X2HPX3)

Pathway: L-isoleucine biosynthesis (amino-acid biosynthesis) in Syncephalastrum racemosum.
